Starch and sucrose metabolism in Pseudomonas cremoricolorata
Subsystem of KBase model GCF_000759535.1, a genome-scale metabolic model of Pseudomonas cremoricolorata. It holds 6 reactions and 5 genes.
The model file names no subsystems; reactions are grouped by the subsystem or pathway that their identifiers have in BiGG, VMH, KEGG or MetaCyc, so a group may be only a fragment of its pathway.

1. Maltose alpha-D-glucosylmutase, EC 5.4.99.16
   Maltose ⇌ TRHL  (cytosol)
   Genes: LK03_RS16245 and LK03_RS19125

2. cellobiose glucohydrolase, EC 3.2.1.21
   H2O + CELB → 2 beta-D-Glucose  (cytosol)
   Genes: LK03_RS10495

3. beta-D-Glucose 1-phosphate 1,6-phosphomutase, EC 5.4.2.6
   beta-D-Glucose 1-phosphate ⇌ beta-D-Glucose 6-phosphate  (cytosol)
   Genes: LK03_RS18395

4. Amylomaltase (maltotriose), EC 2.4.1.25, 2.4.1.8, 3.2.1.20
   Maltose + Amylotriose ⇌ D-Glucose + Maltotetraose  (cytosol)
   Genes: LK03_RS19055

5. Amylomaltase (maltotetraose), EC 2.4.1.25, 2.4.1.8, 3.2.1.20
   Maltose + Maltotetraose ⇌ D-Glucose + Maltopentaose  (cytosol)
   Genes: LK03_RS19055

6. Amylomaltase (maltopentaose), EC 2.4.1.25, 2.4.1.8, 3.2.1.20
   Maltose + Maltopentaose ⇌ D-Glucose + Maltohexaose  (cytosol)
   Genes: LK03_RS19055